L-kynurenine degradation in Carlito syrichta

Class: Amino-acid degradation. Proteins placed by automatic annotation (unreviewed entries).

Sub-pathway: L-alanine and anthranilate from L-kynurenine
Step 1 of 1: kynureninase (EC 3.7.1.3). Genes: KYNU (A0A1U7THS0)
  L-kynurenine + H2O = anthranilate + L-alanine + H(+) [RHEA:16813]
  3-hydroxy-L-kynurenine + H2O = 3-hydroxyanthranilate + L-alanine + H(+) [RHEA:25143]

Sub-pathway: kynurenate from L-kynurenine
Step 1 of 2: kynurenine--oxoglutarate transaminase (EC 2.6.1.7); cysteine-S-conjugate beta-lyase (EC 4.4.1.13); kynurenine--glyoxylate transaminase (EC 2.6.1.63). Genes: KYAT3 (A0A1U7SZH8)
  L-kynurenine + 2-oxoglutarate = kynurenate + L-glutamate + H2O [RHEA:65560]
  an S-substituted L-cysteine + H2O = a thiol + pyruvate + NH4(+) [RHEA:18121]
  L-kynurenine + glyoxylate = kynurenate + glycine + H2O [RHEA:65896]
  3-hydroxy-L-kynurenine + glyoxylate = xanthurenate + glycine + H2O [RHEA:65900]
